A KEGG organism pathway
Organism: Comamonas endophytica (Prokaryotes > Bacteria > Betaproteobacteria > Comamonas)
Projected from a reference pathway through KEGG orthologs, so not all of it need apply to this organism.

Reaction sequence 1
1) L-Serine <=> O-Acetyl-L-serine. L-Serine + Acetyl-CoA <=> O-Acetyl-L-serine + CoA (R00586, EC 2.3.1.30). Catalysed by serine O-acetyltransferase: cysE (M9799_13085), M9799_14415.
2) O-Acetyl-L-serine + Hydrogen sulfide => L-Cysteine. O-Acetyl-L-serine + Hydrogen sulfide <=> L-Cysteine + Acetate (R00897, EC 2.5.1.47). Catalysed by cysteine synthase: cysK (M9799_10560).

Reaction sequence 2 (genes listed for only part of it)
1) L-Aspartate => 4-Phospho-L-aspartate. ATP + L-Aspartate <=> ADP + 4-Phospho-L-aspartate (R00480, EC 2.7.2.4). Catalysed by aspartate kinase: M9799_13725.
2) 4-Phospho-L-aspartate => L-Aspartate 4-semialdehyde. L-Aspartate 4-semialdehyde + Orthophosphate + NADP+ <=> 4-Phospho-L-aspartate + NADPH + H+ (R02291, EC 1.2.1.11). Catalysed by aspartate-semialdehyde dehydrogenase: asd (M9799_04205).
3) L-Aspartate 4-semialdehyde <=> L-Homoserine. L-Homoserine + NAD+ <=> L-Aspartate 4-semialdehyde + NADH + H+ (R01773, EC 1.1.1.3). Catalysed by homoserine dehydrogenase: M9799_04105. Alternatively: L-Homoserine + NADP+ <=> L-Aspartate 4-semialdehyde + NADPH + H+ (R01775, EC 1.1.1.3). Catalysed by homoserine dehydrogenase: M9799_04105.
4) L-Homoserine <=> O-Succinyl-L-homoserine. Succinyl-CoA + L-Homoserine <=> CoA + O-Succinyl-L-homoserine (R01777, EC 2.3.1.46). Catalysed by homoserine O-acetyltransferase/O-succinyltransferase: M9799_08610.
5) O-Succinyl-L-homoserine => L-Cystathionine. Reaction R03260. No gene is listed for this step.
6) From the product of step 3: L-Homoserine => O-Phospho-L-homoserine. Reaction R01771. No gene is listed for this step.
7) O-Phospho-L-homoserine => L-Cystathionine. Reaction R13363. No gene is listed for this step.
8) L-Cystathionine => L-Homocysteine. L-Cystathionine + H2O <=> L-Homocysteine + Ammonia + Pyruvate (R01286, EC 4.4.1.13). Catalysed by cysteine-S-conjugate beta-lyase: M9799_00255, metC (M9799_07020), M9799_16670, M9799_19385.
9) L-Homocysteine => L-Methionine. 5-Methyltetrahydrofolate + L-Homocysteine <=> Tetrahydrofolate + L-Methionine (R00946, EC 2.1.1.13). Catalysed by 5-methyltetrahydrofolate--homocysteine methyltransferase: metH (M9799_07920), M9799_07980.

Reaction sequence 3 (genes listed for only part of it)
1) L-Methionine => S-Adenosyl-L-methionine. Orthophosphate + Diphosphate + S-Adenosyl-L-methionine <=> ATP + L-Methionine + H2O (R00177, EC 2.5.1.6). Catalysed by S-adenosylmethionine synthetase: metK (M9799_05720).
2) S-Adenosyl-L-methionine => S-Adenosyl-L-homocysteine. Reaction R04858. No gene is listed for this step.
3) S-Adenosyl-L-homocysteine => L-Homocysteine. S-Adenosyl-L-homocysteine + H2O <=> Adenosine + L-Homocysteine (R00192, EC 3.13.2.1). Catalysed by adenosylhomocysteinase: ahcY (M9799_06300).
4) L-Serine + L-Homocysteine => L-Cystathionine. Reaction R01290. No gene is listed for this step.

Further reactions
- S-Adenosylmethioninamine => 5'-Methylthioadenosine. S-Adenosylmethioninamine + Putrescine <=> 5'-Methylthioadenosine + Spermidine (R01920, EC 2.5.1.16). Catalysed by spermidine synthase: M9799_04835.
- 5'-Methylthioadenosine => 5-Methylthio-D-ribose. 5'-Methylthioadenosine + H2O <=> Adenine + 5-Methylthio-D-ribose (R01401, EC 3.2.2.9). Catalysed by adenosylhomocysteine nucleosidase: M9799_09150.
- 5'-Methylthioadenosine => S-Methyl-5-thio-D-ribose 1-phosphate. 5'-Methylthioadenosine + Orthophosphate <=> Adenine + S-Methyl-5-thio-D-ribose 1-phosphate (R01402, EC 2.4.2.28). Catalysed by purine-nucleoside/S-methyl-5'-thioadenosine phosphorylase / adenosine deaminase: pgeF (M9799_16595).
- 4-Methylthio-2-oxobutanoic acid => L-Methionine. 4-Methylthio-2-oxobutanoic acid + L-Glutamate <=> L-Methionine + 2-Oxoglutarate (R07396, EC 2.6.1.57). Catalysed by aromatic-amino-acid transaminase: M9799_16025.
- S-Adenosyl-L-homocysteine => S-Ribosyl-L-homocysteine. S-Adenosyl-L-homocysteine + H2O <=> S-Ribosyl-L-homocysteine + Adenine (R00194, EC 3.2.2.9). Catalysed by adenosylhomocysteine nucleosidase: M9799_09150.
- Methanethiol => L-Methionine. O-Acetyl-L-homoserine + Methanethiol <=> L-Methionine + Acetate (R00651, EC 2.5.1.49). Catalysed by O-acetylhomoserine (thiol)-lyase: M9799_02925, M9799_02955.
- 5'-Methylthioadenosine => 5'-S-Methyl-5'-thioinosine. 5'-Methylthioadenosine + H2O <=> 5'-S-Methyl-5'-thioinosine + Ammonia (R09660, EC 3.5.4.31). Catalysed by 5-methylthioadenosine/S-adenosylhomocysteine deaminase: M9799_14785.
- S-Inosyl-L-homocysteine => S-Adenosyl-L-homocysteine. S-Adenosyl-L-homocysteine + H2O <=> S-Inosyl-L-homocysteine + Ammonia (R00193, EC 3.5.4.28). Catalysed by 5-methylthioadenosine/S-adenosylhomocysteine deaminase: M9799_14785.
- L-Homoserine => O-Acetyl-L-homoserine. Acetyl-CoA + L-Homoserine <=> CoA + O-Acetyl-L-homoserine (R01776, EC 2.3.1.31). Catalysed by homoserine O-acetyltransferase/O-succinyltransferase: M9799_08610.
- O-Acetyl-L-homoserine => L-Homocysteine. O-Acetyl-L-homoserine + Hydrogen sulfide <=> L-Homocysteine + Acetate (R01287, EC 2.5.1.49). Catalysed by O-acetylhomoserine (thiol)-lyase: M9799_02925, M9799_02955.
- O-Acetyl-L-homoserine => L-Homocysteine. O-Acetyl-L-homoserine + Thiosulfate + Thioredoxin + H+ <=> L-Homocysteine + Sulfite + Thioredoxin disulfide + Acetate (R02026). Catalysed by O-acetylhomoserine (thiol)-lyase: M9799_02925, M9799_02955.
- 2-Oxobutanoate <=> (S)-2-Aminobutanoate. (S)-2-Aminobutanoate + 2-Oxoglutarate <=> 2-Oxobutanoate + L-Glutamate (R10991, EC 2.6.1.42). Catalysed by branched-chain amino acid aminotransferase: M9799_07665.
- (S)-2-Aminobutanoate => gamma-L-Glutamyl-L-2-aminobutyrate. ATP + L-Glutamate + (S)-2-Aminobutanoate <=> ADP + Orthophosphate + gamma-L-Glutamyl-L-2-aminobutyrate (R10993, EC 6.3.2.2). Catalysed by glutamate---cysteine ligase: gshA (M9799_09290), gshA (M9799_13525).
- gamma-L-Glutamyl-L-2-aminobutyrate => Ophthalmate. ATP + gamma-L-Glutamyl-L-2-aminobutyrate + Glycine <=> ADP + Orthophosphate + Ophthalmate (R10994, EC 6.3.2.3). Catalysed by glutathione synthase: gshB (M9799_09300).
- O-Succinyl-L-homoserine => L-Homocysteine. O-Succinyl-L-homoserine + Hydrogen sulfide <=> L-Homocysteine + Succinate (R01288, EC 2.5.1.-). Catalysed by O-succinylhomoserine sulfhydrylase: M9799_14520.
- L-Cysteine <=> Pyruvate. L-Cysteine + H2O <=> Hydrogen sulfide + Pyruvate + Ammonia (R00782, EC 4.4.1.13). Catalysed by cysteine-S-conjugate beta-lyase: M9799_00255, metC, M9799_16670, M9799_19385.
- Mercaptopyruvate => Pyruvate. Mercaptopyruvate + Thioredoxin <=> Hydrogen sulfide + Pyruvate + Thioredoxin disulfide (R03105, EC 2.8.1.2). Catalysed by thiosulfate/3-mercaptopyruvate sulfurtransferase: M9799_01415, M9799_12980, M9799_13970.
- L-Cystine => Thiocysteine. L-Cystine + H2O <=> Pyruvate + Ammonia + Thiocysteine (R02408, EC 4.4.1.13). Catalysed by cysteine-S-conjugate beta-lyase: M9799_00255, metC, M9799_16670, M9799_19385.
- O-Phospho-L-serine <=> 3-Phosphonooxypyruvate. O-Phospho-L-serine + 2-Oxoglutarate <=> 3-Phosphonooxypyruvate + L-Glutamate (R04173, EC 2.6.1.52). Catalysed by phosphoserine aminotransferase: serC (M9799_14730).
- 3-Phosphonooxypyruvate <=> 3-Phospho-D-glycerate. 3-Phospho-D-glycerate + NAD+ <=> 3-Phosphonooxypyruvate + NADH + H+ (R01513, EC 1.1.1.95). Catalysed by D-3-phosphoglycerate dehydrogenase / 2-oxoglutarate reductase: M9799_00375, serA (M9799_04950), M9799_07750, M9799_15245, M9799_16790.
- O-Phospho-L-serine => L-Cysteine. O-Phospho-L-serine + Hydrogen sulfide <=> L-Cysteine + Orthophosphate (R07274, EC 2.5.1.47). Catalysed by cysteine synthase: cysK.
- O-Acetyl-L-serine => S-Sulfo-L-cysteine. O-Acetyl-L-serine + Thiosulfate <=> S-Sulfo-L-cysteine + Acetate (R03132, EC 2.5.1.144). Catalysed by S-sulfo-L-cysteine synthase (O-acetyl-L-serine-dependent): cysM (M9799_12895).
- (2R)-3-Sulfolactate <=> 3-Sulfopyruvate. (2R)-3-Sulfolactate + NAD+ <=> 3-Sulfopyruvate + NADH + H+ (R07136, EC 1.1.1.37). Catalysed by malate dehydrogenase: M9799_13355.

This pathway is Cysteine and methionine metabolism - Comamonas endophytica.
KEGG pathway cenp00270
Class: Metabolism > Amino acid metabolism

Modules complete in this genome
- Cysteine biosynthesis, serine => cysteine (M00021)
